Photosynthesis > photophosphorylation > cytochrome b6/f complex > assembly > assembly factor (HCF153)
Citrus clementina, MapMan bin assignment (PLAZA 5.0)

Identifier: 1.1.2.9.3
Parent bin: Photosynthesis > photophosphorylation > cytochrome b6/f complex > assembly

Genes assigned to this bin (1):
- LOC18045059 (uncharacterized LOC18045059)
